Pathway: Inositol phosphate metabolism - Vibrio cholerae O1 O395
KEGG pathway vcr00562
Organism: Vibrio cholerae O1 O395 (Prokaryotes > Bacteria > other Gammaproteobacteria > Vibrio)
Derived from the reference map by orthology, which does not show that the pathway is active here.
Class: Metabolism > Carbohydrate metabolism

Reactions
1D-myo-Inositol 3-phosphate => myo-Inositol. 1D-myo-Inositol 3-phosphate + H2O <=> myo-Inositol + Orthophosphate (R01187, EC 3.1.3.25). Catalysed by myo-inositol-1(or 4)-monophosphatase: VC395_0762.
Inositol 1-phosphate => myo-Inositol. Inositol 1-phosphate + H2O <=> myo-Inositol + Orthophosphate (R01185, EC 3.1.3.25). Catalysed by myo-inositol-1(or 4)-monophosphatase: VC395_0762.
Glycerone phosphate => D-Glyceraldehyde 3-phosphate. D-Glyceraldehyde 3-phosphate <=> Glycerone phosphate (R01015, EC 5.3.1.1). Catalysed by triosephosphate isomerase (TIM): tpiA (VC395_2783).
myo-Inositol 4-phosphate => myo-Inositol. myo-Inositol 4-phosphate + H2O <=> myo-Inositol + Orthophosphate (R01186, EC 3.1.3.25). Catalysed by myo-inositol-1(or 4)-monophosphatase: VC395_0762.
